Organism: Ziziphus jujuba
Source: PlantRegMap
Method: promoter motif matches that lie in conserved elements or pass the FunTFBS conservation filter

Targets with a functional binding site (FunTFBS) (2):
LOC107432793, LOC107413872

Targets with a motif in a conserved element (14):
LOC107429699, LOC107433453, LOC107420228, LOC107429422, LOC107431673, LOC107423147, LOC107418450, LOC107404622, LOC107432880, LOC107427320, LOC107410267, LOC107424283, LOC107405557, LOC107432665

Regulon: LOC107403723 targets
Product: axial regulator YABBY 1
